EMBL GEMs Hyphomonas adhaerens MHS 3: Folate biosynthesis
Organism: Hyphomonas adhaerens MHS 3
3 reactions and 3 genes.
The model file names no subsystems; reactions are grouped by the subsystem or pathway that their identifiers have in BiGG, VMH, KEGG or MetaCyc, so a group may be only a fragment of its pathway.

1. Dihydroneopterin aldolase
   Dihydroneopterin => Glycolaldehyde + 2 Amino 4 hydroxy 6 hydroxymethyl 7 8 dihydropteridine  (cytosol)
   Genes: WP_035572683.1

2. Dihydropteroate synthase
   4-Aminobenzoate + 2 Amino 4 hydroxy 6 hydroxymethyl 7 8 dihydropteridine => Dihydropteroate + H2O  (cytosol)
   Genes: WP_035572686.1

3. PABB, EC 2.6.1.85
   Chorismate + Ammonium => 4-amino-4-deoxychorismate + H2O  (cytosol)
   Genes: WP_035573845.1

Genes: WP_035572683.1, WP_035572686.1, WP_035573845.1